Pyridoxine 5'-phosphate biosynthesis in Chitinasiproducens palmae

Class: Cofactor biosynthesis. Proteins placed by automatic annotation (unreviewed entries).

Sub-pathway: pyridoxine 5'-phosphate from D-erythrose 4-phosphate
Step 3 of 5: phosphoserine transaminase (EC 2.6.1.52). Genes: serC (SAMN05216551_11520, A0A1H2PV30)
  4-(phosphooxy)-L-threonine + 2-oxoglutarate = (R)-3-hydroxy-2-oxo-4-phosphooxybutanoate + L-glutamate [RHEA:16573]
  O-phospho-L-serine + 2-oxoglutarate = 3-phosphooxypyruvate + L-glutamate [RHEA:14329]
Step 4 of 5: 4-hydroxythreonine-4-phosphate dehydrogenase (EC 1.1.1.262). Genes: pdxA (SAMN05216551_104167, A0A1H2PN93)
  4-(phosphooxy)-L-threonine + NAD(+) = 3-amino-2-oxopropyl phosphate + CO2 + NADH [RHEA:32275]
Step 5 of 5: pyridoxine 5'-phosphate synthase (EC 2.6.99.2). Genes: pdxJ (SAMN05216551_11491, A0A1H2PUT4)
  3-amino-2-oxopropyl phosphate + 1-deoxy-D-xylulose 5-phosphate = pyridoxine 5'-phosphate + phosphate + 2 H2O + H(+) [RHEA:15265]
